(S)-allantoin degradation in Aminobacter aganoensis

Class: Nitrogen metabolism. Proteins placed by automatic annotation (unreviewed entries).

Sub-pathway: (S)-ureidoglycolate from allantoate (aminidohydrolase route)
Step 1 of 1: allantoicase (EC 3.5.3.4). Genes: alc (GGR00_003293, A0A7X0F9L5)
  allantoate + H2O = (S)-ureidoglycolate + urea [RHEA:11016]

Not placed at a step:
Member: ureidoglycolate lyase (EC 4.3.2.3). Genes: allA (GGR00_004661, A0A7X0FC75), allA (GGR00_003287, A0A7X0KLX4)
  (S)-ureidoglycolate = urea + glyoxylate [RHEA:11304]
